Glutathione biosynthesis in Limnobaculum zhutongyuii

Class: Sulfur metabolism. Proteins placed by automatic annotation (unreviewed entries).

Sub-pathway: glutathione from L-cysteine and L-glutamate
Step 1 of 2: glutamate--cysteine ligase (EC 6.3.2.2). Genes: gshA (EKN56_16830, A0A411WPI4)
  L-cysteine + L-glutamate + ATP = gamma-L-glutamyl-L-cysteine + ADP + phosphate + H(+) [RHEA:13285]
Step 2 of 2: glutathione synthase (EC 6.3.2.3). Genes: gshB (EKN56_02750, A0A411WGN0)
  gamma-L-glutamyl-L-cysteine + glycine + ATP = glutathione + ADP + phosphate + H(+) [RHEA:13557]
